Phenylalanine metabolism - Pseudomonas mosselii
KEGG pathway pmol00360
Organism: Pseudomonas mosselii (Prokaryotes > Bacteria > other Gammaproteobacteria > Pseudomonas)
The steps and any description are KEGG's general ones. This genome's genes are matched to them by orthology.
Only part of this genome's gene assignments is listed here.
Class: Metabolism > Amino acid metabolism

Phenylacetate degradation, phenylaxetate => acetyl-CoA/succinyl-CoA (module M00878, partly present)
(1) Phenylacetic acid => Phenylacetyl-CoA. ATP + Phenylacetic acid + CoA <=> AMP + Diphosphate + Phenylacetyl-CoA (R02539, EC 6.2.1.30). Catalysed by phenylacetate-CoA ligase: paaF (CLJ08_25455).
(2) Phenylacetyl-CoA => 2-(1,2-Epoxy-1,2-dihydrophenyl)acetyl-CoA. Phenylacetyl-CoA + Oxygen + NADPH + H+ <=> 2-(1,2-Epoxy-1,2-dihydrophenyl)acetyl-CoA + H2O + NADP+ (R09838, EC 1.14.13.149). Catalysed by ring-1,2-phenylacetyl-CoA epoxidase subunit PaaB: CLJ08_25445; ring-1,2-phenylacetyl-CoA epoxidase subunit PaaC: paaI (CLJ08_25440); ring-1,2-phenylacetyl-CoA epoxidase subunit PaaD: paaJ (CLJ08_25435).
(3) 2-(1,2-Epoxy-1,2-dihydrophenyl)acetyl-CoA <=> 2-Oxepin-2(3H)-ylideneacetyl-CoA (R09837, EC 5.3.3.18). Catalysed by 2-(1,2-epoxy-1,2-dihydrophenyl)acetyl-CoA isomerase: CLJ08_25475.
(4) 2-Oxepin-2(3H)-ylideneacetyl-CoA => 3-Oxo-5,6-dehydrosuberyl-CoA semialdehyde. 2-Oxepin-2(3H)-ylideneacetyl-CoA + H2O <=> 3-Oxo-5,6-dehydrosuberyl-CoA semialdehyde (R09836, EC 3.3.2.12). Catalysed by oxepin-CoA hydrolase / 3-oxo-5,6-dehydrosuberyl-CoA semialdehyde dehydrogenase: CLJ08_25410.
(5) 3-Oxo-5,6-dehydrosuberyl-CoA semialdehyde => 3-Oxo-5,6-dehydrosuberyl-CoA. 3-Oxo-5,6-dehydrosuberyl-CoA semialdehyde + NADP+ + H2O <=> 3-Oxo-5,6-dehydrosuberyl-CoA + NADPH + H+ (R09820, EC 1.2.1.91). Catalysed by oxepin-CoA hydrolase / 3-oxo-5,6-dehydrosuberyl-CoA semialdehyde dehydrogenase: CLJ08_25410.
(6) 3-Oxo-5,6-dehydrosuberyl-CoA => 5-Carboxy-2-pentenoyl-CoA. 3-Oxo-5,6-dehydrosuberyl-CoA + CoA <=> 5-Carboxy-2-pentenoyl-CoA + Acetyl-CoA (R09839, EC 2.3.1.223). Catalysed by 2-(1,2-epoxy-1,2-dihydrophenyl)acetyl-CoA isomerase: CLJ08_25475.
(7) 5-Carboxy-2-pentenoyl-CoA => (3S)-3-Hydroxyadipyl-CoA. 5-Carboxy-2-pentenoyl-CoA + H2O <=> (3S)-3-Hydroxyadipyl-CoA (R06942, EC 4.2.1.17). Catalysed by enoyl-CoA hydratase: CLJ08_03955, CLJ08_25480.
(8) (3S)-3-Hydroxyadipyl-CoA => 3-Oxoadipyl-CoA. (3S)-3-Hydroxyadipyl-CoA + NAD+ <=> 3-Oxoadipyl-CoA + NADH + H+ (R06941, EC 1.1.1.157). Catalysed by 3-hydroxybutyryl-CoA dehydrogenase: CLJ08_23820, paaC (CLJ08_25470).
(9) 3-Oxoadipyl-CoA => Succinyl-CoA. Reaction R00829.

Further reactions
* Phenylacetyl-CoA => Phenylacetic acid. Phenylacetyl-CoA + H2O <=> Phenylacetic acid + CoA (R09840, EC 3.1.2.-). Catalysed by acyl-CoA thioesterase: paaD (CLJ08_25465).
* Phenylpyruvate => 2-Hydroxyphenylacetate. Phenylpyruvate + Oxygen <=> 2-Hydroxyphenylacetate + CO2 (R01372, EC 1.13.11.27). Catalysed by 4-hydroxyphenylpyruvate dioxygenase: hppD (CLJ08_24720).
* 2-Phenylacetamide => Phenylacetic acid. 2-Phenylacetamide + H2O <=> Phenylacetic acid + Ammonia (R02540, EC 3.5.1.4). Catalysed by amidase: CLJ08_23570.
* L-Phenylalanine => 2-Phenylacetamide. L-Phenylalanine + Oxygen <=> 2-Phenylacetamide + CO2 (R00698, EC 1.11.1.21). Catalysed by catalase-peroxidase: katG (CLJ08_02025).
* Phenethylamine <=> Phenylacetaldehyde. Phenethylamine + Oxygen + H2O <=> Phenylacetaldehyde + Ammonia + Hydrogen peroxide (R02613, EC 1.4.3.4). Catalysed by monoamine oxidase: CLJ08_25545.
* L-Phenylalanine => L-Tyrosine. Tetrahydrobiopterin + L-Phenylalanine + Oxygen <=> Dihydrobiopterin + L-Tyrosine + H2O (R01795, EC 1.14.16.1). Catalysed by phenylalanine-4-hydroxylase: CLJ08_20090.
